# Lipid metabolism > lipid degradation > fatty acid degradation > core beta-oxidation

Organism: Marchantia polymorpha
Source: MapMan bin assignment (PLAZA 5.0)

Lipid metabolism > lipid degradation > fatty acid degradation > core beta-oxidation > acyl CoA oxidase (ACX) (3):
Mapoly0007s0119, Mapoly0014s0189, Mapoly0037s0018

Lipid metabolism > lipid degradation > fatty acid degradation > core beta-oxidation > multifunctional enzyme (MFP) (2):
Mapoly0027s0009, Mapoly0073s0018

Lipid metabolism > lipid degradation > fatty acid degradation > core beta-oxidation > 3-ketoacyl-CoA thiolase (KAT) (1):
Mapoly0055s0037

Identifier: 5.7.3.2
Parent bin: Lipid metabolism > lipid degradation > fatty acid degradation
Child terms with annotated genes: Lipid metabolism > lipid degradation > fatty acid degradation > core beta-oxidation > acyl CoA oxidase (ACX) (3); Lipid metabolism > lipid degradation > fatty acid degradation > core beta-oxidation > multifunctional enzyme (MFP) (2); Lipid metabolism > lipid degradation > fatty acid degradation > core beta-oxidation > 3-ketoacyl-CoA thiolase (KAT) (1)
